Tricarboxylic acid cycle in Xanthomonas campestris pv. campestris str. B100

Class: Carbohydrate metabolism. Proteins placed by automatic annotation (unreviewed entries).

Sub-pathway: isocitrate from oxaloacetate
Step 1 of 2: citrate synthase (unknown stereospecificity) (EC 2.3.3.16); citrate (Si)-synthase (EC 2.3.3.1). Genes: gltA (XCCB100_0951, B0RPB4)
  oxaloacetate + acetyl-CoA + H2O = citrate + CoA + H(+) [RHEA:16845]
Step 1 of 2: citrate synthase (unknown stereospecificity) (EC 2.3.3.16); citrate (Si)-synthase (EC 2.3.3.1); 2-methylcitrate synthase (EC 2.3.3.5). Genes: prpC (XCCB100_3313, B0RYF8)
  oxaloacetate + acetyl-CoA + H2O = citrate + CoA + H(+) [RHEA:16845]
  propanoyl-CoA + oxaloacetate + H2O = (2S,3S)-2-methylcitrate + CoA + H(+) [RHEA:23780]
Step 2 of 2: aconitate hydratase (EC 4.2.1.3). Genes: rpfA (XCCB100_2148, B0RSR5)
  citrate = D-threo-isocitrate [RHEA:10336]
Step 2 of 2: aconitate hydratase (EC 4.2.1.3); 2-methylisocitrate dehydratase (EC 4.2.1.99). Genes: acnB (XCCB100_2151, B0RSR8)
  citrate = D-threo-isocitrate [RHEA:10336]
  (2S,3R)-3-hydroxybutane-1,2,3-tricarboxylate = 2-methyl-cis-aconitate + H2O [RHEA:17941]

Sub-pathway: succinate from succinyl-CoA (ligase route)
Step 1 of 1: succinate--CoA ligase (ADP-forming) (EC 6.2.1.5); succinate--CoA ligase (GDP-forming) (EC 6.2.1.4). Genes: sucD (XCCB100_1097, B0RPR0)
  succinate + ATP + CoA = succinyl-CoA + ADP + phosphate [RHEA:17661]
  GTP + succinate + CoA = succinyl-CoA + GDP + phosphate [RHEA:22120]

Sub-pathway: fumarate from succinate (eukaryal route)
Step 1 of 1: succinate dehydrogenase (EC 1.3.5.1). Genes: sdhA (XCCB100_2048, A0A0R4J6V4)
  a quinone + succinate = fumarate + a quinol [RHEA:40523]

Sub-pathway: (S)-malate from fumarate
Step 1 of 1: fumarate hydratase (EC 4.2.1.2). Genes: fumC (XCCB100_2779, B0RVS2)
  (S)-malate = fumarate + H2O [RHEA:12460]

Not placed at a step:
Other members. Genes: sdhD (XCCB100_2047, B0RSG5)
